Organism: Allium sativum
Source: MapMan bin assignment (PLAZA 5.0)

Genes assigned to this bin (1):
- Asa4G04753

MapMan bin: Cell cycle organisation > mitosis and meiosis > sister chromatid separation > meiosis II spindle orientation > regulatory protein (JASON)
Identifier: 13.3.4.6.1
Parent bin: Cell cycle organisation > mitosis and meiosis > sister chromatid separation > meiosis II spindle orientation
